A KEGG organism pathway
Organism: Cavia porcellus (domestic guinea pig) (Eukaryotes > Animals > Mammals > Rodents)
Derived from the reference map by orthology, which does not show that the pathway is active here.

Reaction sequence 1:
(1) 1-Phosphatidyl-D-myo-inositol => 1-Phosphatidyl-1D-myo-inositol 4-phosphate. ATP + 1-Phosphatidyl-D-myo-inositol <=> ADP + 1-Phosphatidyl-1D-myo-inositol 4-phosphate (R03361, EC 2.7.1.67). Catalysed by phosphatidylinositol 4-kinase A: Pi4ka (100731334); phosphatidylinositol 4-kinase type 2: Pi4k2b (100717919), Pi4k2a (100721302); phosphatidylinositol 4-kinase B: Pi4kb (100717511).
(2) 1-Phosphatidyl-1D-myo-inositol 4-phosphate => 1-Phosphatidyl-D-myo-inositol 4,5-bisphosphate. ATP + 1-Phosphatidyl-1D-myo-inositol 4-phosphate <=> ADP + 1-Phosphatidyl-D-myo-inositol 4,5-bisphosphate (R03469, EC 2.7.1.68). Catalysed by 1-phosphatidylinositol-4-phosphate 5-kinase: Pip5k1a (100715277), Pip5k1c (100717867), Pip5k1b (100728992); phosphatidylinositol-4-phosphate 5-kinase-like protein 1: Pip5kl1 (100724020).
(3) 1-Phosphatidyl-D-myo-inositol 4,5-bisphosphate => D-myo-Inositol 1,4,5-trisphosphate. 1-Phosphatidyl-D-myo-inositol 4,5-bisphosphate + H2O <=> D-myo-Inositol 1,4,5-trisphosphate + 1,2-Diacyl-sn-glycerol (R03435, EC 3.1.4.11). Catalysed by phosphatidylinositol phospholipase C, gamma-1: Plcg1 (100716986); phosphatidylinositol phospholipase C, delta: Plcd1 (100715613), Plcd3 (100724912), Plcd4 (100726088); phosphatidylinositol phospholipase C, beta: Plcb2 (100714143), Plcb3 (100727662), Plcb4 (100729394), Plcb1 (100730572); phosphatidylinositol phospholipase C, gamma-2: Plcg2 (100726796); phosphatidylinositol phospholipase C, epsilon: Plce1 (100721203); phosphatidylinositol phospholipase C, zeta: Plcz1 (100716367); phosphatidylinositol phospholipase C, eta: Plch1 (100726419), Plch2 (100733833).
(4) D-myo-Inositol 1,4,5-trisphosphate => 1D-myo-Inositol 1,3,4,5-tetrakisphosphate. ATP + D-myo-Inositol 1,4,5-trisphosphate <=> ADP + 1D-myo-Inositol 1,3,4,5-tetrakisphosphate (R03433, EC 2.7.1.127). Catalysed by 1D-myo-inositol-triphosphate 3-kinase: Itpkc (100725789), Itpka (100733156), Itpkb (101787457).

Reaction sequence 2:
(1) 1D-myo-Inositol 1,3,4,5-tetrakisphosphate => 1D-myo-Inositol 1,3,4-trisphosphate. 1D-myo-Inositol 1,3,4,5-tetrakisphosphate + H2O <=> 1D-myo-Inositol 1,3,4-trisphosphate + Orthophosphate (R03430, EC 3.1.3.56). Catalysed by inositol polyphosphate 5-phosphatase INPP5A: Inpp5a (100729042); inositol polyphosphate 5-phosphatase INPP5J/K: Inpp5k (100718208), Inpp5j (100731968).
(2) 1D-myo-Inositol 1,3,4-trisphosphate => D-myo-Inositol 3,4-bisphosphate. 1D-myo-Inositol 1,3,4-trisphosphate + H2O <=> D-myo-Inositol 3,4-bisphosphate + Orthophosphate (R03427, EC 3.1.3.57). Catalysed by inositol polyphosphate 1-phosphatase: Inpp1 (100725526).
(3) D-myo-Inositol 3,4-bisphosphate => 1D-myo-Inositol 3-phosphate. D-myo-Inositol 3,4-bisphosphate + H2O <=> 1D-myo-Inositol 3-phosphate + Orthophosphate (R04372, EC 3.1.3.66). Catalysed by inositol polyphosphate-4-phosphatase: Inpp4a (100727592), Inpp4b (100731049).
(4) 1D-myo-Inositol 3-phosphate => myo-Inositol. 1D-myo-Inositol 3-phosphate + H2O <=> myo-Inositol + Orthophosphate (R01187, EC 3.1.3.25). Catalysed by myo-inositol-1(or 4)-monophosphatase: Impa1 (100723610), Impa2 (100734042).

Reaction sequence 3:
(1) 1D-myo-Inositol 1,3,4-trisphosphate => 1D-myo-Inositol 1,3,4,6-tetrakisphosphate. ATP + 1D-myo-Inositol 1,3,4-trisphosphate <=> ADP + 1D-myo-Inositol 1,3,4,6-tetrakisphosphate (R03429, EC 2.7.1.159). Catalysed by inositol-1,3,4-trisphosphate 5/6-kinase / inositol-tetrakisphosphate 1-kinase: Itpk1 (100717610).
(2) 1D-myo-Inositol 1,3,4,6-tetrakisphosphate => 1D-myo-Inositol 1,3,4,5,6-pentakisphosphate. ATP + 1D-myo-Inositol 1,3,4,6-tetrakisphosphate <=> ADP + 1D-myo-Inositol 1,3,4,5,6-pentakisphosphate (R03478, EC 2.7.1.140). Catalysed by inositol-polyphosphate multikinase: Ipmk (100733992).
(3) 1D-myo-Inositol 1,3,4,5,6-pentakisphosphate => Phytic acid. Phytic acid + ADP <=> 1D-myo-Inositol 1,3,4,5,6-pentakisphosphate + ATP (R05202, EC 2.7.1.158). Catalysed by inositol-pentakisphosphate 2-kinase: Ippk (100730447).

Further reactions:
1-Phosphatidyl-D-myo-inositol => Inositol 1-phosphate. 1-Phosphatidyl-D-myo-inositol + H2O <=> Inositol 1-phosphate + 1,2-Diacyl-sn-glycerol (R03332, EC 3.1.4.11). Catalysed by phosphatidylinositol phospholipase C, gamma-1: Plcg1; phosphatidylinositol phospholipase C, delta: Plcd1, Plcd3, Plcd4; phosphatidylinositol phospholipase C, beta: Plcb2, Plcb3, Plcb4, Plcb1; phosphatidylinositol phospholipase C, gamma-2: Plcg2; phosphatidylinositol phospholipase C, epsilon: Plce1; phosphatidylinositol phospholipase C, zeta: Plcz1; phosphatidylinositol phospholipase C, eta: Plch1, Plch2.
Inositol 1-phosphate => myo-Inositol. Inositol 1-phosphate + H2O <=> myo-Inositol + Orthophosphate (R01185, EC 3.1.3.25). Catalysed by myo-inositol-1(or 4)-monophosphatase: Impa1, Impa2.
3-Oxopropanoate => Acetyl-CoA. 3-Oxopropanoate + CoA + NAD+ <=> Acetyl-CoA + CO2 + NADH + H+ (R00705, EC 1.2.1.18, 1.2.1.27). Catalysed by malonate-semialdehyde dehydrogenase (acetylating) / methylmalonate-semialdehyde dehydrogenase: Aldh6a1 (100732213).
3-Oxopropanoate => Acetyl-CoA. 3-Oxopropanoate + CoA + NADP+ <=> Acetyl-CoA + CO2 + NADPH + H+ (R00706, EC 1.2.1.18). Catalysed by malonate-semialdehyde dehydrogenase (acetylating) / methylmalonate-semialdehyde dehydrogenase: Aldh6a1.
Glycerone phosphate => D-Glyceraldehyde 3-phosphate. D-Glyceraldehyde 3-phosphate <=> Glycerone phosphate (R01015, EC 5.3.1.1). Catalysed by triosephosphate isomerase (TIM): Tpi1 (100724719).
myo-Inositol => D-Glucuronate. myo-Inositol + Oxygen <=> D-Glucuronate + H2O (R01184, EC 1.13.99.1). Catalysed by inositol oxygenase: Miox (100719643).
myo-Inositol => 1-Phosphatidyl-D-myo-inositol. CDP-diacylglycerol + myo-Inositol <=> CMP + 1-Phosphatidyl-D-myo-inositol (R01802, EC 2.7.8.11). Catalysed by CDP-diacylglycerol--inositol 3-phosphatidyltransferase: Cdipt (100734579).
1-Phosphatidyl-D-myo-inositol => 1-Phosphatidyl-1D-myo-inositol 3-phosphate. ATP + 1-Phosphatidyl-D-myo-inositol <=> ADP + 1-Phosphatidyl-1D-myo-inositol 3-phosphate (R03362, EC 2.7.1.137, 2.7.1.154). Catalysed by phosphatidylinositol 3-kinase: Pik3c3 (100729829); phosphatidylinositol-4-phosphate 3-kinase: Pik3c2g (100713375), Pik3c2b (100719801), Pik3c2a (100722144).
1-Phosphatidyl-1D-myo-inositol 3-phosphate => 1-Phosphatidyl-D-myo-inositol. 1-Phosphatidyl-1D-myo-inositol 3-phosphate + H2O <=> 1-Phosphatidyl-D-myo-inositol + Orthophosphate (R03363, EC 3.1.3.64, 3.1.3.67). Catalysed by myotubularin: Mtm1 (100722582); phosphatidylinositol-3,4,5-trisphosphate 3-phosphatase and dual-specificity protein phosphatase PTEN: Pten (100723659).
Phosphatidylinositol-3,4,5-trisphosphate => 1-Phosphatidyl-D-myo-inositol 4,5-bisphosphate. Phosphatidylinositol-3,4,5-trisphosphate + H2O <=> 1-Phosphatidyl-D-myo-inositol 4,5-bisphosphate + Orthophosphate (R04513, EC 3.1.3.67). Catalysed by phosphatidylinositol-3,4,5-trisphosphate 3-phosphatase and dual-specificity protein phosphatase PTEN: Pten.
1-Phosphatidyl-D-myo-inositol 4,5-bisphosphate => 1-Phosphatidyl-1D-myo-inositol 4-phosphate. 1-Phosphatidyl-D-myo-inositol 4,5-bisphosphate + H2O <=> 1-Phosphatidyl-1D-myo-inositol 4-phosphate + Orthophosphate (R04404, EC 3.1.3.36). Catalysed by inositol polyphosphate 5-phosphatase INPP5B/F: Inpp5b (100722491), Ocrl (100733180); inositol polyphosphate 5-phosphatase INPP5E: Inpp5e (100715053); synaptojanin: Synj2 (100716353), Synj1 (100720332).
1-Phosphatidyl-1D-myo-inositol 4-phosphate => 1-Phosphatidyl-1D-myo-inositol 3,4-bisphosphate. ATP + 1-Phosphatidyl-1D-myo-inositol 4-phosphate <=> ADP + 1-Phosphatidyl-1D-myo-inositol 3,4-bisphosphate (R05795, EC 2.7.1.154). Catalysed by phosphatidylinositol-4-phosphate 3-kinase: Pik3c2g, Pik3c2b, Pik3c2a.
1-Phosphatidyl-1D-myo-inositol 3,4-bisphosphate => 1-Phosphatidyl-1D-myo-inositol 3-phosphate. 1-Phosphatidyl-1D-myo-inositol 3,4-bisphosphate + H2O <=> 1-Phosphatidyl-1D-myo-inositol 3-phosphate + Orthophosphate (R07299, EC 3.1.3.66). Catalysed by inositol polyphosphate-4-phosphatase: Inpp4a, Inpp4b.
1-Phosphatidyl-1D-myo-inositol 3-phosphate => 1-Phosphatidyl-1D-myo-inositol 3,5-bisphosphate. ATP + 1-Phosphatidyl-1D-myo-inositol 3-phosphate <=> ADP + 1-Phosphatidyl-1D-myo-inositol 3,5-bisphosphate (R05802, EC 2.7.1.150). Catalysed by 1-phosphatidylinositol-3-phosphate 5-kinase: Pikfyve (100721082).
1-Phosphatidyl-1D-myo-inositol 3,5-bisphosphate => 1-Phosphatidyl-1D-myo-inositol 5-phosphate. 1-Phosphatidyl-1D-myo-inositol 3,5-bisphosphate + H2O <=> 1-Phosphatidyl-1D-myo-inositol 5-phosphate + Orthophosphate (R10928, EC 3.1.3.95). Catalysed by myotubularin: Mtm1; myotubularin-related protein 1/2: Mtmr2 (100720535), Mtmr1 (100725517); myotubularin-related protein 3/4: Mtmr4 (100724742), Mtmr3 (100725247); myotubularin-related protein 6/7/8: Mtmr6 (100729293), Mtmr7 (100733689); myotubularin-related protein 14: Mtmr14 (100731708).
1-Phosphatidyl-1D-myo-inositol 5-phosphate => 1-Phosphatidyl-D-myo-inositol 4,5-bisphosphate. ATP + 1-Phosphatidyl-1D-myo-inositol 5-phosphate <=> ADP + 1-Phosphatidyl-D-myo-inositol 4,5-bisphosphate (R05803, EC 2.7.1.149). Catalysed by 1-phosphatidylinositol-5-phosphate 4-kinase: Pip4k2c (100715261), Pip4k2a (100718003), Pip4k2b (100725726).
1-Phosphatidyl-D-myo-inositol 4,5-bisphosphate => Phosphatidylinositol-3,4,5-trisphosphate. ATP + 1-Phosphatidyl-D-myo-inositol 4,5-bisphosphate <=> ADP + Phosphatidylinositol-3,4,5-trisphosphate (R04545, EC 2.7.1.153). Catalysed by phosphatidylinositol-4,5-bisphosphate 3-kinase catalytic subunit alpha/beta/delta: Pik3cd (100720622), Pik3cb (100727986), Pik3ca (100735084); phosphatidylinositol-4,5-bisphosphate 3-kinase catalytic subunit gamma: Pik3cg (100725386).
Phosphatidylinositol-3,4,5-trisphosphate => 1-Phosphatidyl-1D-myo-inositol 3,4-bisphosphate. Phosphatidylinositol-3,4,5-trisphosphate + H2O <=> 1-Phosphatidyl-1D-myo-inositol 3,4-bisphosphate + Orthophosphate (R09827, EC 3.1.3.36, 3.1.3.86). Catalysed by inositol polyphosphate 5-phosphatase INPP5B/F: Inpp5b, Ocrl; phosphatidylinositol-3,4,5-trisphosphate 5-phosphatase 1: Inpp5d (100722743); phosphatidylinositol-3,4,5-trisphosphate 5-phosphatase 2: Inppl1 (100725170); inositol polyphosphate 5-phosphatase INPP5E: Inpp5e; synaptojanin: Synj2, Synj1.
1-Phosphatidyl-1D-myo-inositol 3,5-bisphosphate => 1-Phosphatidyl-1D-myo-inositol 3-phosphate. 1-Phosphatidyl-1D-myo-inositol 3,5-bisphosphate + H2O <=> 1-Phosphatidyl-1D-myo-inositol 3-phosphate + Orthophosphate (R12124, EC 3.1.3.-). Catalysed by phosphatidylinositol 3,5-bisphosphate 5-phosphatase: Fig4 (100732465).
1-Phosphatidyl-1D-myo-inositol 4-phosphate => 1-Phosphatidyl-D-myo-inositol. 1-Phosphatidyl-1D-myo-inositol 4-phosphate + H2O <=> 1-Phosphatidyl-D-myo-inositol + Orthophosphate (R11680, EC 3.1.3.-). Catalysed by phosphatidylinositol 4-phosphatase: Sacm1l (101787561).
D-myo-Inositol 1,4,5-trisphosphate => 1D-myo-Inositol 1,4-bisphosphate. D-myo-Inositol 1,4,5-trisphosphate + H2O <=> 1D-myo-Inositol 1,4-bisphosphate + Orthophosphate (R03394, EC 3.1.3.56). Catalysed by inositol polyphosphate 5-phosphatase INPP5A: Inpp5a; inositol polyphosphate 5-phosphatase INPP5J/K: Inpp5k, Inpp5j.
1D-myo-Inositol 1,4-bisphosphate => myo-Inositol 4-phosphate. 1D-myo-Inositol 1,4-bisphosphate + H2O <=> myo-Inositol 4-phosphate + Orthophosphate (R03393, EC 3.1.3.57). Catalysed by inositol polyphosphate 1-phosphatase: Inpp1.
myo-Inositol 4-phosphate => myo-Inositol. myo-Inositol 4-phosphate + H2O <=> myo-Inositol + Orthophosphate (R01186, EC 3.1.3.25). Catalysed by myo-inositol-1(or 4)-monophosphatase: Impa1, Impa2.
D-myo-Inositol 1,4,5-trisphosphate => 1D-myo-Inositol 1,4,5,6-tetrakisphosphate. ATP + D-myo-Inositol 1,4,5-trisphosphate <=> ADP + 1D-myo-Inositol 1,4,5,6-tetrakisphosphate (R05800, EC 2.7.1.151). Catalysed by inositol-polyphosphate multikinase: Ipmk.
1D-myo-Inositol 1,4,5,6-tetrakisphosphate => 1D-myo-Inositol 1,3,4,5,6-pentakisphosphate. ATP + 1D-myo-Inositol 1,4,5,6-tetrakisphosphate <=> ADP + 1D-myo-Inositol 1,3,4,5,6-pentakisphosphate (R05801, EC 2.7.1.151). Catalysed by inositol-polyphosphate multikinase: Ipmk.
1D-myo-Inositol 1,3,4,5-tetrakisphosphate => D-myo-Inositol 1,4,5-trisphosphate. 1D-myo-Inositol 1,3,4,5-tetrakisphosphate + H2O <=> D-myo-Inositol 1,4,5-trisphosphate + Orthophosphate (R03434, EC 3.1.3.62). Catalysed by multiple inositol-polyphosphate phosphatase / 2,3-bisphosphoglycerate 3-phosphatase: Minpp1 (100716660).
1D-myo-Inositol 1,3,4-trisphosphate => 1D-myo-Inositol 1,3,4,5-tetrakisphosphate. ATP + 1D-myo-Inositol 1,3,4-trisphosphate <=> ADP + 1D-myo-Inositol 1,3,4,5-tetrakisphosphate (R03428, EC 2.7.1.159). Catalysed by inositol-1,3,4-trisphosphate 5/6-kinase / inositol-tetrakisphosphate 1-kinase: Itpk1.
Phytic acid => 1-Diphosinositol pentakisphosphate. ATP + Phytic acid <=> ADP + 1-Diphosinositol pentakisphosphate (R05799, EC 2.7.4.24). Catalysed by inositol-hexakisphosphate/diphosphoinositol-pentakisphosphate 1-kinase: Ppip5k2 (100712709), Ppip5k1 (100717859).
1-Diphosinositol pentakisphosphate => 1D-myo-Inositol 1,5-bis(diphosphate) 2,3,4,6-tetrakisphosphate. ATP + 1-Diphosinositol pentakisphosphate <=> ADP + 1D-myo-Inositol 1,5-bis(diphosphate) 2,3,4,6-tetrakisphosphate (R10548, EC 2.7.4.21). Catalysed by inositol-hexakisphosphate 5-kinase: Ip6k2 (100728454), Ip6k3 (100728629), Ip6k1 (100735773).
Phytic acid => 5-PP-InsP5. ATP + Phytic acid <=> ADP + 5-PP-InsP5 (R09087, EC 2.7.4.21). Catalysed by inositol-hexakisphosphate 5-kinase: Ip6k2, Ip6k3, Ip6k1.
5-PP-InsP5 => 1D-myo-Inositol 1,5-bis(diphosphate) 2,3,4,6-tetrakisphosphate. ATP + 5-PP-InsP5 <=> ADP + 1D-myo-Inositol 1,5-bis(diphosphate) 2,3,4,6-tetrakisphosphate (R08964, EC 2.7.4.24). Catalysed by inositol-hexakisphosphate/diphosphoinositol-pentakisphosphate 1-kinase: Ppip5k2, Ppip5k1.
D-myo-Inositol 1,3-bisphosphate => Inositol 1-phosphate. D-myo-Inositol 1,3-bisphosphate + H2O <=> Inositol 1-phosphate + Orthophosphate (R03330, EC 3.1.3.64). Catalysed by myotubularin: Mtm1.
1D-myo-Inositol 3,4,5,6-tetrakisphosphate <=> 1D-myo-Inositol 1,3,4,5,6-pentakisphosphate. ATP + 1D-myo-Inositol 3,4,5,6-tetrakisphosphate <=> ADP + 1D-myo-Inositol 1,3,4,5,6-pentakisphosphate (R03479, EC 2.7.1.134). Catalysed by inositol-1,3,4-trisphosphate 5/6-kinase / inositol-tetrakisphosphate 1-kinase: Itpk1.
D-Glucose 6-phosphate <=> 1D-myo-Inositol 3-phosphate (R07324, EC 5.5.1.4). Catalysed by myo-inositol-1-phosphate synthase: Isyna1 (100718292).

Name of this pathway: Inositol phosphate metabolism - Cavia porcellus (domestic guinea pig)
KEGG pathway cpoc00562
Class: Metabolism > Carbohydrate metabolism

Modules complete in this genome:
Inositol phosphate metabolism, PI=> PIP2 => Ins(1,4,5)P3 => Ins(1,3,4,5)P4 (M00130)
Inositol phosphate metabolism, Ins(1,3,4,5)P4 => Ins(1,3,4)P3 => myo-inositol (M00131)
Inositol phosphate metabolism, Ins(1,3,4)P3 => phytate (M00132)
